L-alanine degradation via dehydrogenase pathway in Pelosinus propionicus DSM 13327

Class: Amino-acid degradation. Proteins placed by automatic annotation (unreviewed entries).

Sub-pathway: NH(3) and pyruvate from L-alanine
Step 1 of 1: alanine dehydrogenase (EC 1.4.1.1). Genes: SAMN04490355_100467 (A0A1I4HM63), SAMN04490355_100739 (A0A1I4I894), SAMN04490355_102710 (A0A1I4LTM2)
  L-alanine + NAD(+) + H2O = pyruvate + NH4(+) + NADH + H(+) [RHEA:18405]
